# Glycosaminoglycan biosynthesis - chondroitin sulfate / dermatan sulfate - Mya arenaria (softshell)
KEGG pathway maea00532
Organism: Mya arenaria (softshell) (Eukaryotes > Animals > other Protostomes > Mollusks)
Genes are placed on KEGG's reference pathway by orthology. The organism may not use every step.
Only part of this genome's gene assignments is listed here.
Class: Metabolism > Glycan biosynthesis and metabolism

Glycosaminoglycans (GAGs) are linear polysaccharide chains consisting of repeating disaccharide units and form proteglycans by covalently attaching to their core proteins. Chondroitin sulfate (CS) is a glycosaminoglycan with the disaccharide unit of beta-D-galactosamine (GalNAc) and beta-D-glucuronic acid (GlcA), and often modified with ester-linked sulfate at certain positions. Dermatan sulfate (DS) is a modified form of CS, in which a portion of D-glucuronate residues is epimerized to L-iduronates (IdoA). CS and DS are linked to serine residues in core proteins via a linkage tetrasaccharide formed by the transfer of xylose and three more residues. The assembly process of CS is initiated by transferring GalNAc residue to the linkage tetrasaccharide. The polymerization is catalyzed by bifunctional enzymes (chondroitin synthases) possessing both beta 1,3 glucuronosyltransferase and beta 1,4 N-acetylgalactosaminyltransferase activities. Chondroitin polymerization also requires the action of the chondroitin polymerizing factor. There are various O-sulfation patterns in CS and DS, where 4-O sulfation and 6-O sulfation of GalNAc and 2-O-sulfation of the uronic acids (GlcA / IdoA) are mainly found.

Glycosaminoglycan biosynthesis, chondroitin sulfate backbone (module M00058, complete in this genome):
Step 1: (Gal)2 (GlcA)1 (Xyl)1 (Ser)1 => (Gal)2 (GalNAc)1 (GlcA)1 (Xyl)1 (Ser)1. UDP-N-acetyl-D-galactosamine + G00157 <=> UDP + G00158 (R05929, EC 2.4.1.174). Catalysed by chondroitin sulfate N-acetylgalactosaminyltransferase 1/2: 128225193.
Step 2: (Gal)2 (GalNAc)1 (GlcA)1 (Xyl)1 (Ser)1 => (Gal)2 (GalNAc)1 (GlcA)2 (Xyl)1 (Ser)1. UDP-D-glucuronate + G00158 <=> UDP + G00159 (R05931, EC 2.4.1.226). Catalysed by chondroitin polymerizing factor: 128232169; chondroitin sulfate synthase: 128227466.
Step 3: (Gal)2 (GalNAc)1 (GlcA)2 (Xyl)1 (Ser)1 => (Gal)2 (GalNAc)2 (GlcA)2 (Xyl)1 (Ser)1. UDP-N-acetyl-D-galactosamine + G00159 <=> UDP + G00160 (R05932, EC 2.4.1.175). Catalysed by chondroitin polymerizing factor: 128232169; chondroitin sulfate synthase: 128227466.

Glycosaminoglycan biosynthesis, linkage tetrasaccharide (module M00057, partly present):
Step 1: [Protein]-L-serine => (Xyl)1 (Ser)1. UDP-D-xylose + [Protein]-L-serine <=> UDP + G00154 (R05925, EC 2.4.2.26). Catalysed by protein xylosyltransferase: 128222905.
Step 2: (Xyl)1 (Ser)1 => (Gal)1 (Xyl)1 (Ser)1. UDP-D-galactose + G00154 <=> UDP + G00155 (R05926, EC 2.4.1.133). Catalysed by xylosylprotein 4-beta-galactosyltransferase: 128211975.
Step 3: (Gal)1 (Xyl)1 (Ser)1 => (Gal)2 (Xyl)1 (Ser)1. UDP-D-galactose + G00155 <=> UDP + G00156 (R05927, EC 2.4.1.134). Catalysed by galactosylxylosylprotein 3-beta-galactosyltransferase: 128203128.
Step 4: (Gal)2 (Xyl)1 (Ser)1 => (Gal)2 (GlcA)1 (Xyl)1 (Ser)1. Reaction R05928.

Other genes on the map:
* 128239854: carbohydrate sulfotransferase 11-like [K01017; EC 2.8.2.5]
* 128203256: carbohydrate sulfotransferase 3-like isoform X1 [K01020; EC 2.8.2.17]
* 128224759: carbohydrate sulfotransferase 3-like [K01020; EC 2.8.2.17]
* 128233671: carbohydrate sulfotransferase 3-like isoform X1 [K01020; EC 2.8.2.17]
* 128217989: carbohydrate sulfotransferase 11-like [K07779; EC 2.8.2.5]
* 128209724: dermatan 4-sulfotransferase 1 [K08105; EC 2.8.2.35]
* 128208538: carbohydrate sulfotransferase 15-like [K08106; EC 2.8.2.33]
* 128223180: carbohydrate sulfotransferase 15-like [K08106; EC 2.8.2.33]

Modules complete in this genome:
* Glycosaminoglycan biosynthesis, chondroitin sulfate backbone (M00058)
